Organism: Pseudomonas fluvialis. Proteins placed by automatic annotation (unreviewed entries).

Other members. Genes: HNP49_002942 (A0A7X0BTW9), HNP49_003023 (A0A7X0BVC3)

Pathway: alkane degradation (hydrocarbon metabolism) in Pseudomonas fluvialis.
